NAD(+) biosynthesis in Oreochromis niloticus

Class: Cofactor biosynthesis. Proteins placed by automatic annotation (unreviewed entries).

Sub-pathway: nicotinamide D-ribonucleotide from 5-phospho-alpha-D-ribose 1-diphosphate and nicotinamide
Step 1 of 1: nicotinamide phosphoribosyltransferase (EC 2.4.2.12). Genes: nampt1 (I3KJG9)
  beta-nicotinamide D-ribonucleotide + diphosphate = 5-phospho-alpha-D-ribose 1-diphosphate + nicotinamide + H(+) [RHEA:16149]

Sub-pathway: nicotinate D-ribonucleotide from nicotinate
Step 1 of 1: nicotinate phosphoribosyltransferase (EC 6.3.4.21). Genes: naprt (I3KTS7)
  5-phospho-alpha-D-ribose 1-diphosphate + nicotinate + ATP + H2O = nicotinate beta-D-ribonucleotide + ADP + phosphate + diphosphate [RHEA:36163]

Sub-pathway: quinolinate from L-kynurenine
Step 1 of 3: kynurenine 3-monooxygenase (EC 1.14.13.9). Genes: KMO (I3JW13)
  L-kynurenine + NADPH + O2 + H(+) = 3-hydroxy-L-kynurenine + NADP(+) + H2O [RHEA:20545]
Step 2 of 3: kynureninase (EC 3.7.1.3). Genes: KYNU (A0A669B5X4)
  L-kynurenine + H2O = anthranilate + L-alanine + H(+) [RHEA:16813]
  3-hydroxy-L-kynurenine + H2O = 3-hydroxyanthranilate + L-alanine + H(+) [RHEA:25143]
Step 2 of 3: kynureninase (EC 3.7.1.3). Genes: KYNU (I3K2V0)
  3-hydroxy-L-kynurenine + H2O = 3-hydroxyanthranilate + L-alanine + H(+) [RHEA:25143]
  L-kynurenine + H2O = anthranilate + L-alanine + H(+) [RHEA:16813]
Step 3 of 3: 3-hydroxyanthranilate 3,4-dioxygenase (EC 1.13.11.6). Genes: HAAO (I3J4F9)
  3-hydroxyanthranilate + O2 = (2Z,4Z)-2-amino-3-carboxymuconate 6-semialdehyde [RHEA:17953]

Sub-pathway: nicotinate D-ribonucleotide from quinolinate
Step 1 of 1: nicotinate-nucleotide diphosphorylase (carboxylating) (EC 2.4.2.19). Genes: LOC100708711 (I3J5I1)
  nicotinate beta-D-ribonucleotide + CO2 + diphosphate = quinolinate + 5-phospho-alpha-D-ribose 1-diphosphate + 2 H(+) [RHEA:12733]

Sub-pathway: deamido-NAD(+) from nicotinate D-ribonucleotide
Step 1 of 1: nicotinate-nucleotide adenylyltransferase (EC 2.7.7.18); nicotinamide-nucleotide adenylyltransferase (EC 2.7.7.1). Genes: nmnat2 (I3IUR7), rbp7a (I3J271), ENSONIG00000033479.1 (A0A669CXI1)
  nicotinate beta-D-ribonucleotide + ATP + H(+) = deamido-NAD(+) + diphosphate [RHEA:22860]
  beta-nicotinamide D-ribonucleotide + ATP + H(+) = diphosphate + NAD(+) [RHEA:21360]

Sub-pathway: NAD(+) from deamido-NAD(+) (L-Gln route)
Step 1 of 1: NAD(+) synthase (glutamine-hydrolyzing) (EC 6.3.5.1). Genes: nadsyn1 (I3J649)
  deamido-NAD(+) + L-glutamine + ATP + H2O = L-glutamate + AMP + diphosphate + NAD(+) + H(+) [RHEA:24384]

Not placed at a step:
Other members. Genes: nadsyn1 (A0A669DE96)
